Organism: Oxalicibacterium faecigallinarum. Proteins placed by automatic annotation (unreviewed entries).

Sub-pathway: 7,8-diaminononanoate from 8-amino-7-oxononanoate (SAM route)
Step 1 of 1: adenosylmethionine--8-amino-7-oxononanoate transaminase (EC 2.6.1.62). Genes: bioA (GCM10008066_16690, A0A8J3F3A2)
  (8S)-8-amino-7-oxononanoate + S-adenosyl-L-methionine = S-adenosyl-4-methylsulfanyl-2-oxobutanoate + (7R,8S)-7,8-diammoniononanoate [RHEA:16861]

Sub-pathway: biotin from 7,8-diaminononanoate
Step 1 of 2: dethiobiotin synthase (EC 6.3.3.3). Genes: bioD (GCM10008066_16670, A0A8J3AXR6)
  (7R,8S)-7,8-diammoniononanoate + CO2 + ATP = (4R,5S)-dethiobiotin + ADP + phosphate + 3 H(+) [RHEA:15805]
Step 2 of 2: biotin synthase (EC 2.8.1.6). Genes: bioB (GCM10008066_16660, A0A8J3F3F5)
  (4R,5S)-dethiobiotin + (sulfur carrier)-SH + 2 reduced [2Fe-2S]-[ferredoxin] + 2 S-adenosyl-L-methionine = (sulfur carrier)-H + biotin + 2 5'-deoxyadenosine + 2 L-methionine + 2 oxidized [2Fe-2S]-[ferredoxin] [RHEA:22060]

Not placed at a step:
Member: malonyl-[acyl-carrier protein] O-methyltransferase (EC 2.1.1.197). Genes: bioC (GCM10008066_21450, A0A8J3AVK6)
  malonyl-[ACP] + S-adenosyl-L-methionine = malonyl-[ACP] methyl ester + S-adenosyl-L-homocysteine [RHEA:17105]
Member: 8-amino-7-oxononanoate synthase (EC 2.3.1.47). Genes: bioF (GCM10008066_16680, A0A8J3AYL4)
  6-carboxyhexanoyl-[ACP] + L-alanine + H(+) = (8S)-8-amino-7-oxononanoate + holo-[ACP] + CO2 [RHEA:42288]

Pathway: biotin biosynthesis (cofactor biosynthesis) in Oxalicibacterium faecigallinarum.
